# Cell cycle organisation > organelle division > mitochondrion and peroxisome division > PEX11-repression factor (FHA3)

Organism: Zea mays
Source: MapMan bin assignment (PLAZA 5.0)

Genes assigned to this bin (2):
- LOC100281140 (uncharacterized LOC100281140)
- LOC103643957 (FHA domain-containing protein At4g14490)

Identifier: 13.6.2.6
Parent bin: Cell cycle organisation > organelle division > mitochondrion and peroxisome division
